Organism: Capsella grandiflora
Source: PlantRegMap
Method: promoter motif matches that lie in conserved elements or pass the FunTFBS conservation filter

Targets with a functional binding site (FunTFBS) (25):
Cagra.0077s0007, Cagra.0096s0027, Cagra.0096s0067, Cagra.0114s0011, Cagra.0154s0036, Cagra.0202s0028, Cagra.0301s0047, Cagra.0570s0034, Cagra.0578s0061, Cagra.0605s0089, Cagra.0844s0009, Cagra.10221s0002, Cagra.1336s0003, Cagra.1361s0042, Cagra.1390s0015, Cagra.1636s0004, Cagra.1671s0029, Cagra.1671s0268, Cagra.1735s0003, Cagra.17944s0002, Cagra.1968s0032, Cagra.2281s0027, Cagra.2991s0049, Cagra.4095s0002, Cagra.4909s0004

Targets with a motif in a conserved element (117):
Cagra.4586s0005, Cagra.0402s0066, Cagra.0402s0011, Cagra.10015s0001, Cagra.3217s0016, Cagra.0342s0035, Cagra.1725s0016, Cagra.0906s0011, Cagra.0062s0038, Cagra.8641s0006, Cagra.0114s0053, Cagra.15542s0002, Cagra.0147s0052, Cagra.1642s0063, Cagra.0807s0011, Cagra.0887s0011, Cagra.4091s0012, Cagra.1838s0002, Cagra.1517s0029, Cagra.1225s0116, Cagra.0690s0004, Cagra.0050s0023, Cagra.1629s0066, Cagra.4222s0009, Cagra.0402s0042,
Cagra.0551s0056, Cagra.0495s0071, Cagra.0562s0020, Cagra.4694s0009, Cagra.1632s0006, Cagra.0053s0006, Cagra.1642s0053, Cagra.1595s0029, Cagra.5120s0009, Cagra.1671s0266, Cagra.6942s0026, Cagra.0456s0008, Cagra.5494s0005, Cagra.5742s0017, Cagra.0084s0090, Cagra.0096s0028, Cagra.0897s0042, Cagra.0210s0014, Cagra.1960s0007, Cagra.2197s0037, Cagra.1658s0002, Cagra.0342s0024, Cagra.0537s0028, Cagra.3356s0074, Cagra.1718s0009,
Cagra.0228s0047, Cagra.4395s0018, Cagra.0568s0156, Cagra.1642s0054, Cagra.4031s0052, Cagra.0796s0003, Cagra.6952s0011, Cagra.7042s0002, Cagra.0551s0015, Cagra.4122s0002, Cagra.0887s0012, Cagra.0316s0078, Cagra.1264s0007, Cagra.5146s0005, Cagra.6321s0005, Cagra.1194s0060, Cagra.6296s0007, Cagra.1838s0006, Cagra.5647s0061, Cagra.1194s0043, Cagra.0050s0035, Cagra.1671s0026, Cagra.2453s0015, Cagra.0578s0054, Cagra.2261s0011,
Cagra.6066s0002, Cagra.3325s0012, Cagra.0084s0091, Cagra.3807s0006, Cagra.0430s0008, Cagra.1264s0006, Cagra.10399s0003, Cagra.1390s0028, Cagra.2350s0101, Cagra.1517s0028, Cagra.0706s0003, Cagra.4093s0017, Cagra.1383s0042, Cagra.7974s0014, Cagra.1642s0026, Cagra.2552s0013, Cagra.1671s0052, Cagra.2991s0032, Cagra.1822s0051, Cagra.6420s0003, Cagra.1157s0023, Cagra.2213s0001, Cagra.1226s0083, Cagra.3641s0013, Cagra.1062s0048,
Cagra.0016s0005, Cagra.1383s0043, Cagra.0094s0026, Cagra.2098s0045, Cagra.15018s0004, Cagra.3353s0002, Cagra.2991s0016, Cagra.1725s0127, Cagra.7354s0005, Cagra.6845s0031, Cagra.0147s0044, Cagra.2374s0006, Cagra.0846s0014, Cagra.1744s0013, Cagra.4395s0114, Cagra.4006s0039, Cagra.0891s0097

Regulon: Cagra.0430s0043 targets
